(R)-pantothenate biosynthesis in Sulfobacillus acidophilus DSM 10332

Class: Cofactor biosynthesis. Proteins placed by automatic annotation (unreviewed entries).

Sub-pathway: (R)-pantoate from 3-methyl-2-oxobutanoate
Step 1 of 2: 3-methyl-2-oxobutanoate hydroxymethyltransferase (EC 2.1.2.11). Genes: panB (Sulac_1261, G8TVB9)
  (6R)-5,10-methylene-5,6,7,8-tetrahydrofolate + 3-methyl-2-oxobutanoate + H2O = 2-dehydropantoate + (6S)-5,6,7,8-tetrahydrofolate [RHEA:11824]

Sub-pathway: beta-alanine from L-aspartate
Step 1 of 1: aspartate 1-decarboxylase (EC 4.1.1.11). Genes: panD (Sulac_2700, G8TXV6), panD (Sulac_1871, G8U0R1), panD (Sulac_3173, G8U1L4)
  L-aspartate + H(+) = beta-alanine + CO2 [RHEA:19497]

Sub-pathway: (R)-pantothenate from (R)-pantoate and beta-alanine
Step 1 of 1: pantoate--beta-alanine ligase (AMP-forming) (EC 6.3.2.1). Genes: panC (Sulac_1767, G8TZM0)
  (R)-pantoate + beta-alanine + ATP = (R)-pantothenate + AMP + diphosphate + H(+) [RHEA:10912]
